A KEGG organism pathway
Organism: Candidatus Pseudomonas adelgestsugas (Prokaryotes > Bacteria > other Gammaproteobacteria > Pseudomonas)
Derived from the reference map by orthology, which does not show that the pathway is active here.

Reactions:
  D-Mannose 6-phosphate <=> D-Mannose 1-phosphate (R01818, EC 5.4.2.8). Catalysed by phosphomannomutase / phosphoglucomutase: algC (C3B55_00031).
  D-Fructose 1,6-bisphosphate => D-Fructose 6-phosphate. D-Fructose 1,6-bisphosphate + H2O <=> D-Fructose 6-phosphate + Orthophosphate (R00762, EC 3.1.3.11). Catalysed by fructose-1,6-bisphosphatase I: fbp (C3B55_00171).
  D-Fructose 1,6-bisphosphate <=> D-Glyceraldehyde 3-phosphate. D-Fructose 1,6-bisphosphate <=> Glycerone phosphate + D-Glyceraldehyde 3-phosphate (R01068, EC 4.1.2.13). Catalysed by fructose-bisphosphate aldolase, class II: fda (C3B55_00104).
  D-Glyceraldehyde 3-phosphate <=> Glycerone phosphate (R01015, EC 5.3.1.1). Catalysed by triosephosphate isomerase (TIM): tpiA (C3B55_00368).
  D-Fructose 1-phosphate <=> Glycerone phosphate + D-Glyceraldehyde (R02568, EC 4.1.2.13). Catalysed by fructose-bisphosphate aldolase, class II: fda.

This pathway is Fructose and mannose metabolism - Candidatus Pseudomonas adelgestsugas.
KEGG pathway pade00051
Class: Metabolism > Carbohydrate metabolism
